One subsystem of AGORA2 Clostridium sporogenes PA 3679, a genome-scale metabolic model of Clostridium sporogenes PA 3679, version 2.01: 6 reactions and 13 genes.

- L-cysteinylglycine + H2O => L-cysteine + Glycine in the cytosol. Alanyl Aminopeptidase (Cys-Gly) (EC 3.4.11.1, 3.4.11.2, 3.4.11.23, 3.4.13.-, 3.4.13.18), encoded by (IYC_RS03095 or CLSPO_RS18785 [WP_003495731.1] or IYC_RS05160) or (IYC_RS02230 or IYC_RS08760) or (IYC_RS05890 or IYC_RS01315 or IYC_RS15300) or IYC_RS05280.
- ATP + L-cysteine + L-glutamate => ADP + gamma-L-Glutamyl-L-cysteine + H+ + phosphate in the cytosol. Gamma-Glutamylcysteine Synthetase (EC 6.3.2.2), no gene assigned.
- ATP + gamma-L-Glutamyl-L-cysteine + Glycine => ADP + Reduced glutathione + H+ + phosphate in the cytosol. Glutathione Synthetase (EC 6.3.2.3), no gene assigned.
- CoA + Reduced glutathione + NADP+ <=> CoA-glutathione + NADPH in the cytosol. glutathione:NADP+ oxidoreductase (CoA-acylating), encoded by IYC_RS11830 or WP_003491964.1 or IYC_RS14355.
- gamma-L-Glutamyl-L-cysteine => 5-oxoprolinate + L-cysteine in the cytosol. (5-L-Glutamyl)-L-Amino-Acid 5-Glutamyltransferase (Cyclizing) (EC 2.3.2.4), encoded by WP_003495930.1.
- L-cysteinylglycine + L-glutamate => Reduced glutathione + H2O in the cytosol. Gamma-glutamyltransferase (EC 2.3.2.2), no gene assigned.

Genes: IYC_RS03095, CLSPO_RS18785, IYC_RS05160, IYC_RS02230, IYC_RS08760, IYC_RS05890, IYC_RS01315, IYC_RS15300, IYC_RS05280, IYC_RS11830, WP_003491964.1, IYC_RS14355, WP_003495930.1

Subsystem: Glutathione metabolism